Pathway: Carbon fixation in photosynthetic organisms - Rhodococcus qingshengii
KEGG pathway rqi00710
Organism: Rhodococcus qingshengii (Prokaryotes > Bacteria > Actinomycetota > Rhodococcus)
Derived from the reference map by orthology, which does not show that the pathway is active here.
Class: Metabolism > Energy metabolism

## CAM (Crassulacean acid metabolism), dark (module M00168, complete in this genome)
(1) Phosphoenolpyruvate + CO2 => Oxaloacetate. Orthophosphate + Oxaloacetate <=> H2O + Phosphoenolpyruvate + CO2 (R00345, EC 4.1.1.31). Catalysed by phosphoenolpyruvate carboxylase: C1M55_15120.
(2) Oxaloacetate => (S)-Malate. (S)-Malate + NAD+ <=> Oxaloacetate + NADH + H+ (R00342, EC 1.1.1.37). Catalysed by malate dehydrogenase: C1M55_14635.

## Reductive pentose phosphate cycle (Calvin cycle) (module M00165, partly present)
(1) CO2 + D-Ribulose 1,5-bisphosphate => 3-Phospho-D-glycerate. Reaction R00024. No gene is listed for this step.
(2) 3-Phospho-D-glycerate => 3-Phospho-D-glyceroyl phosphate. ATP + 3-Phospho-D-glycerate <=> ADP + 3-Phospho-D-glyceroyl phosphate (R01512, EC 2.7.2.3). Catalysed by phosphoglycerate kinase: pgk (C1M55_15100).
(3) 3-Phospho-D-glyceroyl phosphate => D-Glyceraldehyde 3-phosphate. D-Glyceraldehyde 3-phosphate + Orthophosphate + NAD+ <=> 3-Phospho-D-glyceroyl phosphate + NADH + H+ (R01061, EC 1.2.1.12). Catalysed by glyceraldehyde 3-phosphate dehydrogenase (phosphorylating): gap (C1M55_15095).
(4) D-Glyceraldehyde 3-phosphate <=> Glycerone phosphate (R01015, EC 5.3.1.1). Catalysed by triosephosphate isomerase (TIM): C1M55_15105.
(5) D-Glyceraldehyde 3-phosphate + Glycerone phosphate => D-Fructose 1,6-bisphosphate. D-Fructose 1,6-bisphosphate <=> Glycerone phosphate + D-Glyceraldehyde 3-phosphate (R01068, EC 4.1.2.13). Catalysed by fructose-bisphosphate aldolase, class II: C1M55_07165.
(6) D-Fructose 1,6-bisphosphate => D-Fructose 6-phosphate. D-Fructose 1,6-bisphosphate + H2O <=> D-Fructose 6-phosphate + Orthophosphate (R00762, EC 3.1.3.11). Catalysed by fructose-1,6-bisphosphatase II: glpX (C1M55_20915).
(7) D-Fructose 6-phosphate + D-Glyceraldehyde 3-phosphate <=> D-Erythrose 4-phosphate + D-Xylulose 5-phosphate (R01067, EC 2.2.1.1). Catalysed by transketolase: C1M55_15180.
(8) D-Erythrose 4-phosphate + Glycerone phosphate => Sedoheptulose 1,7-bisphosphate. Sedoheptulose 1,7-bisphosphate <=> Glycerone phosphate + D-Erythrose 4-phosphate (R01829, EC 4.1.2.13). Catalysed by fructose-bisphosphate aldolase, class II: C1M55_07165.
(9) From the product of step 7: D-Erythrose 4-phosphate + D-Fructose 6-phosphate => Sedoheptulose 7-phosphate + D-Glyceraldehyde 3-phosphate. Sedoheptulose 7-phosphate + D-Glyceraldehyde 3-phosphate <=> D-Erythrose 4-phosphate + D-Fructose 6-phosphate (R08575, EC 2.2.1.2). Catalysed by transaldolase: tal (C1M55_15175).
(10) From the product of step 8: Sedoheptulose 1,7-bisphosphate => Sedoheptulose 7-phosphate. Reaction R01845. No gene is listed for this step.
(11) Sedoheptulose 7-phosphate + D-Glyceraldehyde 3-phosphate <=> D-Ribose 5-phosphate + D-Xylulose 5-phosphate (R01641, EC 2.2.1.1). Catalysed by transketolase: C1M55_15180.
(12) D-Ribose 5-phosphate <=> D-Ribulose 5-phosphate (R01056, EC 5.3.1.6). Catalysed by ribose 5-phosphate isomerase B: C1M55_18835.
(13) From the product of step 11: D-Xylulose 5-phosphate => D-Ribulose 5-phosphate. D-Ribulose 5-phosphate <=> D-Xylulose 5-phosphate (R01529, EC 5.1.3.1). Catalysed by ribulose-phosphate 3-epimerase: rpe (C1M55_15045).
(14) D-Ribulose 5-phosphate => D-Ribulose 1,5-bisphosphate. Reaction R01523. No gene is listed for this step.

## Modules complete in this genome
* CAM (Crassulacean acid metabolism), dark (M00168)
